Biotin biosynthesis in Rickettsiella grylli

Class: Cofactor biosynthesis. Proteins placed by automatic annotation (unreviewed entries).

Sub-pathway: 7,8-diaminononanoate from 8-amino-7-oxononanoate (SAM route)
Step 1 of 1: adenosylmethionine--8-amino-7-oxononanoate transaminase (EC 2.6.1.62). Genes: bioA (RICGR_1445, A8PQ81)
  (8S)-8-amino-7-oxononanoate + S-adenosyl-L-methionine = S-adenosyl-4-methylsulfanyl-2-oxobutanoate + (7R,8S)-7,8-diammoniononanoate [RHEA:16861]

Sub-pathway: biotin from 7,8-diaminononanoate
Step 1 of 2: dethiobiotin synthase (EC 6.3.3.3). Genes: bioD (RICGR_1439, A8PQ70)
  (7R,8S)-7,8-diammoniononanoate + CO2 + ATP = (4R,5S)-dethiobiotin + ADP + phosphate + 3 H(+) [RHEA:15805]
Step 2 of 2: biotin synthase (EC 2.8.1.6). Genes: bioB (RICGR_1442, A8PQ77)
  (4R,5S)-dethiobiotin + (sulfur carrier)-SH + 2 reduced [2Fe-2S]-[ferredoxin] + 2 S-adenosyl-L-methionine = (sulfur carrier)-H + biotin + 2 5'-deoxyadenosine + 2 L-methionine + 2 oxidized [2Fe-2S]-[ferredoxin] [RHEA:22060]

Not placed at a step:
Member: malonyl-[acyl-carrier protein] O-methyltransferase (EC 2.1.1.197). Genes: bioC (RICGR_1440, A8PQ72)
  malonyl-[ACP] + S-adenosyl-L-methionine = malonyl-[ACP] methyl ester + S-adenosyl-L-homocysteine [RHEA:17105]
